Pathway: Ether lipid metabolism - Chanodichthys erythropterus (predatory carp)
KEGG pathway cery00565
Organism: Chanodichthys erythropterus (predatory carp) (Eukaryotes > Animals > Fishes > Cypriniformes)
Genes are placed on KEGG's reference pathway by orthology. The organism may not use every step.
Class: Metabolism > Lipid metabolism

Sulfoglycolipids biosynthesis, ceramide/1-alkyl-2-acylglycerol => sulfatide/seminolipid (module M00067, complete in this genome):
1) N-Acylsphingosine => Galactosylceramide. UDP-alpha-D-galactose + N-Acylsphingosine <=> UDP + Galactosylceramide (R01500, EC 2.4.1.47). Catalysed by ceramide galactosyltransferase: ugt8 (137032613).
2) Galactosylceramide => Sulfatide. 3'-Phosphoadenylyl sulfate + Galactosylceramide <=> Adenosine 3',5'-bisphosphate + Sulfatide (R04017, EC 2.8.2.11). Catalysed by galactosylceramide sulfotransferase: 137009039, gal3st1b (137028276), gal3st1a (137034198).
3) New starting compound: 1-Alkyl-2-acylglycerol => Galactosyl-1-alkyl-2-acylglycerol. 1-Alkyl-2-acylglycerol + UDP-alpha-D-galactose <=> Galactosyl-1-alkyl-2-acylglycerol + UDP (R10804, EC 2.4.1.47). Catalysed by ceramide galactosyltransferase: ugt8.
4) Galactosyl-1-alkyl-2-acylglycerol => Seminolipid. 3'-Phosphoadenylyl sulfate + Galactosyl-1-alkyl-2-acylglycerol <=> Adenosine 3',5'-bisphosphate + Seminolipid (R10805, EC 2.8.2.11). Catalysed by galactosylceramide sulfotransferase: 137009039, gal3st1b, gal3st1a.

Further reactions:
* 1-(1-Alkenyl)-sn-glycero-3-phosphocholine => sn-Glycero-3-phosphocholine. 1-(1-Alkenyl)-sn-glycero-3-phosphocholine + H2O <=> Aldehyde + sn-Glycero-3-phosphocholine (R02745, EC 3.3.2.2). Catalysed by alkenylglycerophosphocholine hydrolase: tmem86a (137014901), tmem86b (137017482).
* sn-Glycero-3-phosphoethanolamine => 1-(1-Alkenyl)-sn-glycero-3-phosphoethanolamine. 1-(1-Alkenyl)-sn-glycero-3-phosphoethanolamine + H2O <=> Aldehyde + sn-Glycero-3-phosphoethanolamine (R03415, EC 3.3.2.2). Catalysed by alkenylglycerophosphocholine hydrolase: tmem86a, tmem86b.
* 1-(1-Alkenyl)-sn-glycero-3-phosphoethanolamine => O-1-Alk-1-enyl-2-acyl-sn-glycero-3-phosphoethanolamine. Acyl-CoA + 1-(1-Alkenyl)-sn-glycero-3-phosphoethanolamine <=> CoA + O-1-Alk-1-enyl-2-acyl-sn-glycero-3-phosphoethanolamine (R04413, EC 2.3.1.121). Catalysed by lysophospholipid acyltransferase: lpcat4 (137030292).
* O-1-Alk-1-enyl-2-acyl-sn-glycero-3-phosphoethanolamine => 1-(1-Alkenyl)-sn-glycero-3-phosphoethanolamine. O-1-Alk-1-enyl-2-acyl-sn-glycero-3-phosphoethanolamine + H2O <=> 1-(1-Alkenyl)-sn-glycero-3-phosphoethanolamine + Carboxylate (R07379, EC 3.1.1.4). Catalysed by secretory phospholipase A2: proca1 (137005312), pla2g10 (137012642), pla2g12b (137020744), 137026460, 137027228, pla2g3 (137029364), pla2g12a (137032583); phospholipase B1, membrane-associated: plb1 (137006412), si:dkey-177p2.18 (137018387); cytosolic phospholipase A2: pla2g4aa (137002321), pla2g4f.2 (137006273), pla2g4f.1 (137006766), pla2g4ab (137019074), 137033892, 137033991, 137034085, 137035008, 137035015, 137035016, 137035017, 137035018, 137035020, 137035021, 137035022, 137035023, 137035024, 137035025, 137035029, 137035030, 137035031; calcium-independent phospholipase A2: pla2g6 (137029043); HRAS-like suppressor 3: 137021801.
* 1-(1-Alkenyl)-sn-glycero-3-phosphoethanolamine => 1-(1-Alkenyl)-sn-glycerol. 1-(1-Alkenyl)-sn-glycero-3-phosphoethanolamine + H2O <=> 1-(1-Alkenyl)-sn-glycerol + Ethanolamine phosphate (R07380, EC 3.1.4.-). Catalysed by ectonucleotide pyrophosphatase/phosphodiesterase family member 6: enpp6 (137018897).
* 1-(1-Alkenyl)-sn-glycero-3-phosphoethanolamine => 1-(1-Alkenyl)-sn-glycero-3-phosphate. 1-(1-Alkenyl)-sn-glycero-3-phosphoethanolamine + H2O <=> 1-(1-Alkenyl)-sn-glycero-3-phosphate + Ethanolamine (R07388, EC 3.1.4.39). Catalysed by ectonucleotide pyrophosphatase/phosphodiesterase family member 2: enpp2 (137024582), enpp2l (137037424); lysophospholipase D: gdpd1 (137005041), gdpd3b (137007760), gdpd3a (137017502).
* O-1-Alk-1-enyl-2-acyl-sn-glycero-3-phosphoethanolamine <=> 1-Alkenyl-2-acylglycerol. O-1-Alk-1-enyl-2-acyl-sn-glycero-3-phosphoethanolamine + CMP <=> 1-Alkenyl-2-acylglycerol + CDP-ethanolamine (R07384, EC 2.7.8.1). Catalysed by ethanolaminephosphotransferase: selenoi (137008961); choline/ethanolamine phosphotransferase: cept1a (137026265), cept1b (137028268).
* O-1-Alk-1-enyl-2-acyl-sn-glycero-3-phosphoethanolamine => 2-Acyl-1-(1-alkenyl)-sn-glycero-3-phosphate. O-1-Alk-1-enyl-2-acyl-sn-glycero-3-phosphoethanolamine + H2O <=> 2-Acyl-1-(1-alkenyl)-sn-glycero-3-phosphate + Ethanolamine (R07385, EC 3.1.4.4). Catalysed by phospholipase D1/2: pld1a (137002696), pld1b (137013412), pld2 (137033668), si:ch211-168k14.2 (137035544); phospholipase D3/4: 137006715, pld3 (137022551).
* 1-Alkyl-2-acetyl-sn-glycerol => 2-Acetyl-1-alkyl-sn-glycero-3-phosphocholine. CDP-choline + 1-Alkyl-2-acetyl-sn-glycerol <=> CMP + 2-Acetyl-1-alkyl-sn-glycero-3-phosphocholine (R04321, EC 2.7.8.2). Catalysed by diacylglycerol cholinephosphotransferase: chpt1 (137024446); choline/ethanolamine phosphotransferase: cept1a, cept1b.
* 2-Acetyl-1-alkyl-sn-glycero-3-phosphocholine => 1-Organyl-2-lyso-sn-glycero-3-phosphocholine. 2-Acetyl-1-alkyl-sn-glycero-3-phosphocholine + H2O <=> 1-Organyl-2-lyso-sn-glycero-3-phosphocholine + Acetate (R04452, EC 3.1.1.47). Catalysed by platelet-activating factor acetylhydrolase: pla2g7 (137018472); platelet-activating factor acetylhydrolase IB subunit alpha: pafah1b1a (137004565), pafah1b1b (137012376); platelet-activating factor acetylhydrolase IB subunit beta/gamma: pafah1b3 (137032134), pafah1b2 (137034519).
* 1-Organyl-2-lyso-sn-glycero-3-phosphocholine => 2-Acetyl-1-alkyl-sn-glycero-3-phosphocholine. Acetyl-CoA + 1-Organyl-2-lyso-sn-glycero-3-phosphocholine <=> CoA + 2-Acetyl-1-alkyl-sn-glycero-3-phosphocholine (R03437, EC 2.3.1.67). Catalysed by lysophosphatidylcholine acyltransferase / lyso-PAF acetyltransferase: lpcat1 (137002022), 137030272, lpcat2 (137031352); lysophospholipid acyltransferase: lpcat4.
* 1-Organyl-2-lyso-sn-glycero-3-phosphocholine => 1-Radyl-2-acyl-sn-glycero-3-phosphocholine. Acyl-CoA + 1-Organyl-2-lyso-sn-glycero-3-phosphocholine <=> CoA + 1-Radyl-2-acyl-sn-glycero-3-phosphocholine (R03438, EC 2.3.1.23). Catalysed by lysophosphatidylcholine acyltransferase / lyso-PAF acetyltransferase: lpcat1, 137030272, lpcat2.
* 1-Radyl-2-acyl-sn-glycero-3-phosphocholine => 1-Organyl-2-lyso-sn-glycero-3-phosphocholine. 1-Radyl-2-acyl-sn-glycero-3-phosphocholine + H2O <=> 1-Organyl-2-lyso-sn-glycero-3-phosphocholine + Carboxylate (R07387, EC 3.1.1.4). Catalysed by secretory phospholipase A2: proca1, pla2g10, pla2g12b, 137026460, 137027228, pla2g3, pla2g12a; phospholipase B1, membrane-associated: plb1, si:dkey-177p2.18; cytosolic phospholipase A2: pla2g4aa, pla2g4f.2, pla2g4f.1, pla2g4ab, 137033892, 137033991, 137034085, 137035008, 137035015, 137035016, 137035017, 137035018, 137035020, 137035021, 137035022, 137035023, 137035024, 137035025, 137035029, 137035030, 137035031; calcium-independent phospholipase A2: pla2g6; HRAS-like suppressor 3: 137021801.
* 2-Acyl-1-alkyl-sn-glycero-3-phosphate => 1-Alkyl-2-acylglycerol. 2-Acyl-1-alkyl-sn-glycero-3-phosphate + H2O <=> 1-Alkyl-2-acylglycerol + Orthophosphate (R04162, EC 3.1.3.4). Catalysed by phospholipid phosphatase: plpp2a (137003667), ppap2d (137017315), plpp3 (137019396), plpp1b (137026750), plpp1a (137028859), plpp2b (137029166).
* 1-Alkyl-2-acylglycerol => 1-Alkyl-2-acylglycerophosphoethanolamine. CDP-ethanolamine + 1-Alkyl-2-acylglycerol <=> CMP + 1-Alkyl-2-acylglycerophosphoethanolamine (R06364, EC 2.7.8.1). Catalysed by ethanolaminephosphotransferase: selenoi; choline/ethanolamine phosphotransferase: cept1a, cept1b.
* 1-Alkyl-2-acylglycerophosphoethanolamine => O-1-Alk-1-enyl-2-acyl-sn-glycero-3-phosphoethanolamine. 1-Alkyl-2-acylglycerophosphoethanolamine + 2 Ferrocytochrome b5 + Oxygen + 2 H+ <=> O-1-Alk-1-enyl-2-acyl-sn-glycero-3-phosphoethanolamine + 2 Ferricytochrome b5 + 2 H2O (R04571, EC 1.14.19.77). Catalysed by plasmanylethanolamine desaturase: peds1a (137022810), peds1b (137027098).
* 1-Alkyl-2-acylglycerol => 1-Radyl-2-acyl-sn-glycero-3-phosphocholine. 1-Alkyl-2-acylglycerol + CDP-choline <=> 1-Radyl-2-acyl-sn-glycero-3-phosphocholine + CMP (R07389, EC 2.7.8.2). Catalysed by diacylglycerol cholinephosphotransferase: chpt1; choline/ethanolamine phosphotransferase: cept1a, cept1b.
* Acylglycerone phosphate => O-Alkylglycerone phosphate. Acylglycerone phosphate + Long-chain alcohol <=> O-Alkylglycerone phosphate + Long-chain acid anion (R04311, EC 2.5.1.26). Catalysed by alkyldihydroxyacetonephosphate synthase: agps (137035439).

Modules complete in this genome:
* Sulfoglycolipids biosynthesis, ceramide/1-alkyl-2-acylglycerol => sulfatide/seminolipid (M00067)
